One subsystem of Path2Models BMID000000141273, a genome-scale metabolic model of Brucella microti (strain CCM 4915): 19 reactions and 16 genes.
The model assigns no subsystems; reactions are grouped by the KEGG pathway of their KEGG reaction, so a group may be only a fragment of its pathway. Arrows are two-way because the pipeline did not curate directions.

reaction | equation | compartment | EC | gene rule | PMID
butanoyl-CoA:acetyl-CoA C-butanoyltransferase | CoA + 3-oxohexanoyl-CoA <-> acetyl-CoA(4-) + butanoyl-CoA | intracellular | 2.3.1.155, 2.3.1.16, 2.3.1.9 | BMI_I1790 or BMI_II445 or BMI_II788 or BMI_II633 | -
Hexanoyl-CoA:acetyl-CoA C-acyltransferase | CoA + 3-oxooctanoyl-CoA <-> acetyl-CoA(4-) + hexanoyl-CoA | intracellular | 2.3.1.155, 2.3.1.16, 2.3.1.9 | BMI_II633 | -
Octanoyl-CoA:acetyl-CoA C-acyltransferase | CoA + 3-oxodecanoyl-CoA <-> acetyl-CoA(4-) + octanoyl-CoA(4-) | intracellular | 2.3.1.155, 2.3.1.16, 2.3.1.9 | BMI_II633 | -
Decanoyl-CoA:acetyl-CoA C-acyltransferase | CoA + 3-oxolauroyl-CoA <-> acetyl-CoA(4-) + decanoyl-CoA | intracellular | 2.3.1.155, 2.3.1.16, 2.3.1.9 | BMI_II633 | -
Lauroyl-CoA:acetyl-CoA C-acyltransferase | CoA + 3-oxotetradecanoyl-CoA <-> acetyl-CoA(4-) + lauroyl-CoA(4-) | intracellular | 2.3.1.155, 2.3.1.16, 2.3.1.9 | BMI_II633 | -
myristoyl-CoA:acetylCoA C-myristoyltransferase | CoA + 3-oxopalmitoyl-CoA(4-) <-> acetyl-CoA(4-) + myristoyl-CoA(4-) | intracellular | 2.3.1.155, 2.3.1.16, 2.3.1.9 | BMI_II633 | -
(S)-hydroxyhexanoyl-CoA:NAD+ oxidoreductase | H(+) + NADH(2-) + 3-oxohexanoyl-CoA <-> (S)-3-hydroxyhexanoyl-CoA + NAD(+) | intracellular | 1.1.1.211, 1.1.1.35 | BMI_II787 | -
(S)-Hydroxyhexanoyl-CoA hydro-lyase | H2O + trans-hex-2-enoyl-CoA <-> (S)-3-hydroxyhexanoyl-CoA | intracellular | 4.2.1.-, 4.2.1.17, 4.2.1.74 | BMI_I2205 or BMI_II787 | -
(S)-hydroxyoctanoyl-CoA:NAD+ oxidoreductase | H(+) + NADH(2-) + 3-oxooctanoyl-CoA <-> (S)-3-hydroxyoctanoyl-CoA + NAD(+) | intracellular | 1.1.1.211, 1.1.1.35 | BMI_II787 | -
(S)-Hydroxyoctanoyl-CoA hydro-lyase | H2O + trans-oct-2-enoyl-CoA <-> (S)-3-hydroxyoctanoyl-CoA | intracellular | 4.2.1.17, 4.2.1.74 | BMI_I2205 or BMI_II787 | -
(S)-hydroxydecanoyl-CoA:NAD+ oxidoreductase | H(+) + NADH(2-) + 3-oxodecanoyl-CoA <-> (S)-3-hydroxydecanoyl-CoA + NAD(+) | intracellular | 1.1.1.211, 1.1.1.35 | BMI_II787 | -
(S)-Hydroxydecanoyl-CoA hydro-lyase | H2O + trans-dec-2-enoyl-CoA <-> (S)-3-hydroxydecanoyl-CoA | intracellular | 4.2.1.17, 4.2.1.74 | BMI_I2205 or BMI_II787 or MetaCyc_GJUE_2421_MONOMER or MetaCyc_GJUE_3290_MONOMER or MetaCyc_GJUE_16_MONOMER or MetaCyc_GJUE_415_MONOMER or MetaCyc_GJUE_2064_MONOMER or MetaCyc_GJUE_2201_MONOMER | -
(S)-3-hydroxydodecanoyl-CoA:NAD+ oxidoreductase | H(+) + NADH(2-) + 3-oxolauroyl-CoA <-> (S)-3-hydroxylauroyl-CoA + NAD(+) | intracellular | 1.1.1.211, 1.1.1.35 | BMI_II787 | -
(S)-3-Hydroxydodecanoyl-CoA hydro-lyase | H2O + trans-dodec-2-enoyl-CoA(4-) <-> (S)-3-hydroxylauroyl-CoA | intracellular | 4.2.1.17, 4.2.1.74 | BMI_I2205 or BMI_II787 | -
(S)-3-Hydroxytetradecanoyl-CoA:NAD+ oxidoreductase | H(+) + NADH(2-) + 3-oxotetradecanoyl-CoA <-> (S)-3-hydroxytetradecanoyl-CoA + NAD(+) | intracellular | 1.1.1.211, 1.1.1.35 | BMI_II787 | -
(S)-3-Hydroxytetradecanoyl-CoA hydro-lyase | H2O + trans-tetradec-2-enoyl-CoA <-> (S)-3-hydroxytetradecanoyl-CoA | intracellular | 4.2.1.17, 4.2.1.74 | BMI_I2205 or BMI_II787 | -
(S)-3-Hydroxyhexadecanoyl-CoA:NAD+ oxidoreductase | H(+) + NADH(2-) + 3-oxopalmitoyl-CoA(4-) <-> NAD(+) + (S)-3-hydroxypalmitoyl-CoA | intracellular | 1.1.1.211, 1.1.1.35 | BMI_II787 | -
(S)-3-Hydroxyhexadecanoyl-CoA hydro-lyase | H2O + (E)-hexadec-2-enoyl-CoA <-> (S)-3-hydroxypalmitoyl-CoA | intracellular | 4.2.1.17, 4.2.1.74 | BMI_I2205 or BMI_II787 | -
Palmitoyl-CoA hydrolase | H2O + palmitoyl-CoA <-> H(+) + palmitate + CoA | intracellular | 3.1.2.2, 3.1.2.22 | BMI_I1524 or BMI_I1919 or BMI_I88 or BMI_I295 | -

Genes: BMI_I1790, BMI_II445, BMI_II788, BMI_II633, BMI_II787, BMI_I2205, MetaCyc_GJUE_2421_MONOMER, MetaCyc_GJUE_3290_MONOMER, MetaCyc_GJUE_16_MONOMER, MetaCyc_GJUE_415_MONOMER, MetaCyc_GJUE_2064_MONOMER, MetaCyc_GJUE_2201_MONOMER, BMI_I1524, BMI_I1919, BMI_I88, BMI_I295

Subsystem: Fatty acid elongation